Organism: Sphingomonas paucimobilis NBRC 13935. Proteins placed by automatic annotation (unreviewed entries).

Sub-pathway: malonyl-CoA from acetyl-CoA
Step 1 of 1: biotin carboxylase (EC 6.3.4.14). Genes: accC (SP6_30_00360, A0A0C9MT63)
  N(6)-biotinyl-L-lysyl-[protein] + hydrogencarbonate + ATP = N(6)-carboxybiotinyl-L-lysyl-[protein] + ADP + phosphate + H(+) [RHEA:13501]
Step 1 of 1: acetyl-CoA carboxytransferase (EC 2.1.3.15). Genes: accA (SP6_14_02270, A0A0C9M111), accD (SP6_14_00970, A0A0C9MQA4)
  N(6)-carboxybiotinyl-L-lysyl-[protein] + acetyl-CoA = N(6)-biotinyl-L-lysyl-[protein] + malonyl-CoA [RHEA:54728]

Pathway: malonyl-CoA biosynthesis (lipid metabolism) in Sphingomonas paucimobilis NBRC 13935.
